3-deoxy-D-manno-octulosonate biosynthesis in Endozoicomonas elysicola

Class: Carbohydrate biosynthesis. Proteins placed by automatic annotation (unreviewed entries).

Sub-pathway: 3-deoxy-D-manno-octulosonate from D-ribulose 5-phosphate
Step 2 of 3: 3-deoxy-8-phosphooctulonate synthase (EC 2.5.1.55). Genes: kdsA (GV64_16205, A0A081KD36)
  D-arabinose 5-phosphate + phosphoenolpyruvate + H2O = 3-deoxy-alpha-D-manno-2-octulosonate-8-phosphate + phosphate [RHEA:14053]
